Organism: Chenopodium quinoa
Source: MapMan bin assignment (PLAZA 5.0)

Genes assigned to this bin (3):
- AUR62020111
- LOC110711669 (mRNA turnover protein 4 homolog)
- LOC110714930 (mRNA turnover protein 4 homolog)

MapMan bin: Protein biosynthesis > ribosome biogenesis > large ribosomal subunit (LSU) > LSU processome > pre-60S ribosomal subunit nuclear export > export factor (MRT4)
Identifier: 17.1.2.2.2.6
Parent bin: Protein biosynthesis > ribosome biogenesis > large ribosomal subunit (LSU) > LSU processome > pre-60S ribosomal subunit nuclear export
